AGORA2 Ralstonia sp 5 2 56FAA: Glutamate metabolism
Organism: Ralstonia sp 5 2 56FAA
10 reactions and 10 genes.

1. 1-pyrroline-5-carboxylate dehydrogenase, EC 1.5.1.12
   1-Pyrroline-5-carboxylate + 2 Water + Nicotinamide adenine dinucleotide → L-glutamate + proton + Nicotinamide adenine dinucleotide - reduced  (cytosol)
   Genes: HMPREF0989_RS09260
   MetaNetX MNXR69619

2. 4-aminobutyrate transaminase, EC 2.6.1.19
   4-Aminobutanoate + 2-Oxoglutarate ⇌ L-glutamate + Succinic semialdehyde  (cytosol)
   Genes: HMPREF0989_RS08135
   MetaNetX MNXR30569

3. Glutamine Synthetase, EC 6.3.1.2
   ATP + L-glutamate + Ammonium → ADP + L-glutamine + proton + hydrogenphosphate  (cytosol)
   Genes: HMPREF0989_RS02015
   Rhea 16172; KEGG R00253; MetaNetX MNXR100024

4. glutaminase, EC 1.4.1.13, 1.4.7.1, 3.5.1.2, 3.5.1.38, 4.3.3.6, 6.3.4.2, 6.3.5.2, 6.3.5.4, 6.3.5.5
   L-glutamine + Water → L-glutamate + Ammonium  (cytosol)
   Genes: HMPREF0989_RS18655
   Rhea 15892; KEGG R00256; MetaNetX MNXR100030

5. glutamate dehydrogenase (NAD), EC 1.4.1.4
   L-glutamate + Water + Nicotinamide adenine dinucleotide → 2-Oxoglutarate + proton + Nicotinamide adenine dinucleotide - reduced + Ammonium  (cytosol)
   Genes: HMPREF0989_RS11975 or HMPREF0989_RS06220
   MetaNetX MNXR82979

6. D-alanine transaminase, EC 2.6.1.21
   2-Oxoglutarate + D-alanine ⇌ D-Glutamate + Pyruvate  (cytosol)
   Genes: HMPREF0989_RS10380
   MetaNetX MNXR629

7. glutamate racemase, EC 5.1.1.3
   D-Glutamate ⇌ L-glutamate  (cytosol)
   Genes: HMPREF0989_RS16810
   MetaNetX MNXR31606

8. glutamate dehydrogenase (NADP), EC 1.4.1.4
   L-glutamate + Water + Nicotinamide adenine dinucleotide phosphate ⇌ 2-Oxoglutarate + proton + Nicotinamide adenine dinucleotide phosphate - reduced + Ammonium  (cytosol)
   Genes: HMPREF0989_RS06220
   MetaNetX MNXR82980

9. L-Glutamate:NADP+ oxidoreductase (transaminating), EC 1.4.1.13
   2 L-glutamate + Nicotinamide adenine dinucleotide phosphate ⇌ 2-Oxoglutarate + L-glutamine + proton + Nicotinamide adenine dinucleotide phosphate - reduced  (cytosol)
   Genes: HMPREF0989_RS22880 and HMPREF0989_RS22885
   MetaNetX MNXR31609

10. 1-pyrroline-5-carboxylate dehydrogenase, EC 1.5.1.12
   L-Glutamate 5-semialdehyde + Water + Nicotinamide adenine dinucleotide → L-glutamate + 2 proton + Nicotinamide adenine dinucleotide - reduced  (cytosol)
   Genes: HMPREF0989_RS09260
   MetaNetX MNXR32297

Genes: HMPREF0989_RS08135, HMPREF0989_RS10380, HMPREF0989_RS02015, HMPREF0989_RS11975, HMPREF0989_RS06220, HMPREF0989_RS18655, HMPREF0989_RS22880, HMPREF0989_RS22885, HMPREF0989_RS16810, HMPREF0989_RS09260